Pyruvate fermentation to lactate in Acer yangbiense

Class: Fermentation. Proteins placed by automatic annotation (unreviewed entries).

Sub-pathway: (S)-lactate from pyruvate
Step 1 of 1: L-lactate dehydrogenase (EC 1.1.1.27). Genes: EZV62_023652 (A0A5C7H2A8), EZV62_023651 (A0A5C7H2P3)
  (S)-lactate + NAD(+) = pyruvate + NADH + H(+) [RHEA:23444]
